Organism: Citrus clementina
Source: MapMan bin assignment (PLAZA 5.0)

Genes assigned to this bin (4):
LOC18035251, LOC18037263, LOC18037381, LOC18044886

MapMan bin: RNA processing > RNA modification > dihydrouridylation > tRNA dihydrouridine synthase
Identifier: 16.5.4.1
Parent bin: RNA processing > RNA modification > dihydrouridylation
